Biotin biosynthesis in Butyricimonas faecihominis

Class: Cofactor biosynthesis. Proteins placed by automatic annotation (unreviewed entries).

Sub-pathway: 7,8-diaminononanoate from 8-amino-7-oxononanoate (SAM route)
Step 1 of 1: adenosylmethionine--8-amino-7-oxononanoate transaminase (EC 2.6.1.62). Genes: bioA (GGR14_000397, A0A7W6MXA0)
  (8S)-8-amino-7-oxononanoate + S-adenosyl-L-methionine = S-adenosyl-4-methylsulfanyl-2-oxobutanoate + (7R,8S)-7,8-diammoniononanoate [RHEA:16861]

Sub-pathway: biotin from 7,8-diaminononanoate
Step 1 of 2: dethiobiotin synthase (EC 6.3.3.3). Genes: bioD (GGR14_000393, A0A7W6MX45)
  (7R,8S)-7,8-diammoniononanoate + CO2 + ATP = (4R,5S)-dethiobiotin + ADP + phosphate + 3 H(+) [RHEA:15805]
  (7R,8S)-8-amino-7-(carboxyamino)nonanoate + ATP = (4R,5S)-dethiobiotin + ADP + phosphate + H(+) [RHEA:63684]
Step 2 of 2: biotin synthase (EC 2.8.1.6). Genes: bioB (GGR14_000398, A0A7W6MXE2)
  (4R,5S)-dethiobiotin + (sulfur carrier)-SH + 2 reduced [2Fe-2S]-[ferredoxin] + 2 S-adenosyl-L-methionine = (sulfur carrier)-H + biotin + 2 5'-deoxyadenosine + 2 L-methionine + 2 oxidized [2Fe-2S]-[ferredoxin] [RHEA:22060]

Not placed at a step:
Member: malonyl-[acyl-carrier protein] O-methyltransferase (EC 2.1.1.197). Genes: bioC (GGR14_000394, A0A7W6HUB6)
  malonyl-[ACP] + S-adenosyl-L-methionine = malonyl-[ACP] methyl ester + S-adenosyl-L-homocysteine [RHEA:17105]
